Organism: Utricularia gibba
Source: MapMan bin assignment (PLAZA 5.0)

Genes assigned to this bin (6):
unitig_52.g17219, unitig_899.g14575, unitig_578.g16134, unitig_699.g19764, unitig_21.g20636, unitig_62.g23826

MapMan bin: Solute transport > carrier-mediated transport > APC superfamily > metal cation transporter (NRAMP)
Identifier: 24.2.3.10
Parent bin: Solute transport > carrier-mediated transport > APC superfamily
